A KEGG organism pathway
Organism: Myroides profundi (Prokaryotes > Bacteria > Bacteroidota > Myroides)
The steps and any description are KEGG's general ones. This genome's genes are matched to them by orthology.

## Reaction sequence 1
(1) Oxaloacetate => Phosphoenolpyruvate. ATP + Oxaloacetate <=> ADP + Phosphoenolpyruvate + CO2 (R00341, EC 4.1.1.49). Catalysed by phosphoenolpyruvate carboxykinase (ATP): MPR_3338.
(2) Phosphoenolpyruvate <=> 2-Phospho-D-glycerate. 2-Phospho-D-glycerate <=> Phosphoenolpyruvate + H2O (R00658, EC 4.2.1.11). Catalysed by enolase 1/2/3: MPR_3096.
(3) 2-Phospho-D-glycerate <=> 3-Phospho-D-glycerate (R01518, EC 5.4.2.12). Catalysed by 2,3-bisphosphoglycerate-independent phosphoglycerate mutase: MPR_0431.
(4) 3-Phospho-D-glycerate <=> 3-Phospho-D-glyceroyl phosphate. ATP + 3-Phospho-D-glycerate <=> ADP + 3-Phospho-D-glyceroyl phosphate (R01512, EC 2.7.2.3). Catalysed by phosphoglycerate kinase: MPR_0026.
(5) 3-Phospho-D-glyceroyl phosphate <=> D-Glyceraldehyde 3-phosphate. D-Glyceraldehyde 3-phosphate + Orthophosphate + NAD+ <=> 3-Phospho-D-glyceroyl phosphate + NADH + H+ (R01061, EC 1.2.1.12). Catalysed by glyceraldehyde 3-phosphate dehydrogenase (phosphorylating): MPR_1028, MPR_0909, MPR_1398.
(6) D-Glyceraldehyde 3-phosphate <=> Glycerone phosphate (R01015, EC 5.3.1.1). Catalysed by triosephosphate isomerase (TIM): MPR_2604.
(7) Glycerone phosphate + D-Glyceraldehyde 3-phosphate <=> D-Fructose 1,6-bisphosphate. D-Fructose 1,6-bisphosphate <=> Glycerone phosphate + D-Glyceraldehyde 3-phosphate (R01068, EC 4.1.2.13). Catalysed by fructose-bisphosphate aldolase, class II: MPR_0629.
(8) D-Fructose 1,6-bisphosphate => D-Fructose 6-phosphate. D-Fructose 1,6-bisphosphate + H2O <=> D-Fructose 6-phosphate + Orthophosphate (R00762, EC 3.1.3.11). Catalysed by fructose-1,6-bisphosphatase I: MPR_0199.

## Reaction sequence 2
(1) Pyruvate + Thiamin diphosphate => 2-(alpha-Hydroxyethyl)thiamine diphosphate. Pyruvate + Thiamin diphosphate <=> 2-(alpha-Hydroxyethyl)thiamine diphosphate + CO2 (R00014, EC 1.2.4.1). Catalysed by pyruvate dehydrogenase E1 component subunit alpha: MPR_3204; pyruvate dehydrogenase E1 component subunit beta: MPR_0639.
(2) 2-(alpha-Hydroxyethyl)thiamine diphosphate + Enzyme N6-(lipoyl)lysine <=> [Dihydrolipoyllysine-residue acetyltransferase] S-acetyldihydrolipoyllysine + Thiamin diphosphate (R03270, EC 1.2.4.1). Catalysed by pyruvate dehydrogenase E1 component subunit alpha: MPR_3204; pyruvate dehydrogenase E1 component subunit beta: MPR_0639.
(3) [Dihydrolipoyllysine-residue acetyltransferase] S-acetyldihydrolipoyllysine <=> Acetyl-CoA + Enzyme N6-(dihydrolipoyl)lysine. Acetyl-CoA + Enzyme N6-(dihydrolipoyl)lysine <=> CoA + [Dihydrolipoyllysine-residue acetyltransferase] S-acetyldihydrolipoyllysine (R02569, EC 2.3.1.12). Catalysed by pyruvate dehydrogenase E2 component (dihydrolipoyllysine-residue acetyltransferase): MPR_3203.
  Alternative to steps 1-3: Pyruvate => Acetyl-CoA. Pyruvate + CoA + NAD+ <=> Acetyl-CoA + CO2 + NADH + H+ (R00209, EC 1.2.1.104). Catalysed by pyruvate dehydrogenase E1 component subunit alpha: MPR_3204; pyruvate dehydrogenase E1 component subunit beta: MPR_0639; dihydrolipoyl dehydrogenase: MPR_0775, MPR_0826, MPR_1814; pyruvate dehydrogenase E2 component (dihydrolipoyllysine-residue acetyltransferase): MPR_3203.
(4) Enzyme N6-(dihydrolipoyl)lysine <=> Enzyme N6-(lipoyl)lysine. Enzyme N6-(dihydrolipoyl)lysine + NAD+ <=> Enzyme N6-(lipoyl)lysine + NADH + H+ (R07618, EC 1.8.1.4). Catalysed by dihydrolipoyl dehydrogenase: MPR_0775, MPR_0826, MPR_1814.

## Reaction sequence 3 (genes listed for only part of it)
(1) alpha-D-Glucose => alpha-D-Glucose 6-phosphate. Reaction R01786 or R02189 or R09085. No gene is listed for this step.
(2) alpha-D-Glucose 6-phosphate <=> D-Fructose 6-phosphate (R13199, EC 5.3.1.9). Catalysed by glucose-6-phosphate isomerase: MPR_0178.
(3) D-Fructose 6-phosphate => D-Fructose 1,6-bisphosphate. ATP + D-Fructose 6-phosphate <=> ADP + D-Fructose 1,6-bisphosphate (R00756, EC 2.7.1.11). Catalysed by 6-phosphofructokinase 1: MPR_1397.
(4) D-Fructose 1,6-bisphosphate <=> Glycerone phosphate + D-Glyceraldehyde 3-phosphate. Reaction R01068 (MPR_0629), as in step 7 of reaction sequence 1.
(5) Glycerone phosphate <=> D-Glyceraldehyde 3-phosphate. Reaction R01015 (MPR_2604), as in step 6 of reaction sequence 1.
(6) D-Glyceraldehyde 3-phosphate <=> 3-Phospho-D-glyceroyl phosphate. Reaction R01061 (MPR_1028, MPR_0909, MPR_1398), as in step 5 of reaction sequence 1.
(7) 3-Phospho-D-glyceroyl phosphate <=> 3-Phospho-D-glycerate. Reaction R01512 (MPR_0026), as in step 4 of reaction sequence 1.
(8) 3-Phospho-D-glycerate <=> 2-Phospho-D-glycerate. Reaction R01518 (MPR_0431), as in step 3 of reaction sequence 1.
(9) 2-Phospho-D-glycerate <=> Phosphoenolpyruvate. Reaction R00658 (MPR_3096), as in step 2 of reaction sequence 1.
(10) Phosphoenolpyruvate => Pyruvate. ATP + Pyruvate <=> ADP + Phosphoenolpyruvate (R00200, EC 2.7.1.40). Catalysed by pyruvate kinase: MPR_3522.

## Further reactions
  alpha-D-Glucose 6-phosphate <=> beta-D-Glucose 6-phosphate (R02739, EC 5.3.1.9). Catalysed by glucose-6-phosphate isomerase: MPR_0178.
  alpha-D-Glucose 6-phosphate <=> beta-D-Fructose 6-phosphate (R02740, EC 5.3.1.9). Catalysed by glucose-6-phosphate isomerase: MPR_0178.
  Acetate => Acetyl-CoA. ATP + Acetate + CoA <=> AMP + Diphosphate + Acetyl-CoA (R00235, EC 6.2.1.1). Catalysed by acetyl-CoA synthetase: MPR_1610.
  Acetaldehyde <=> Acetate. Acetaldehyde + NAD+ + H2O <=> Acetate + NADH + H+ (R00710, EC 1.2.1.3). Catalysed by aldehyde dehydrogenase (NAD+): MPR_1482.
  Ethanol <=> Acetaldehyde. Ethanol + NAD+ <=> Acetaldehyde + NADH + H+ (R00754, EC 1.1.1.1). Catalysed by alcohol dehydrogenase, propanol-preferring: MPR_2270.
  D-Glucose 1-phosphate <=> alpha-D-Glucose 6-phosphate (R00959, EC 5.4.2.2). Catalysed by phosphoglucomutase: MPR_2785.

## Compounds on the reference map, across all species
Pyruvate; Acetyl-CoA; D-Glucose; Acetate; Oxaloacetate; Thiamin diphosphate; Phosphoenolpyruvate; Acetaldehyde; D-Fructose 6-phosphate; D-Glucose 1-phosphate; Glycerone phosphate; D-Glyceraldehyde 3-phosphate; (S)-Lactate; 3-Phospho-D-glycerate; beta-D-Glucose; 3-Phospho-D-glyceroyl phosphate; alpha-D-Glucose; D-Fructose 1,6-bisphosphate; Ethanol; 2-Phospho-D-glycerate; alpha-D-Glucose 6-phosphate; 2,3-Bisphospho-D-glycerate; beta-D-Glucose 6-phosphate; Salicin; 2-(alpha-Hydroxyethyl)thiamine diphosphate; Arbutin; Arbutin 6-phosphate; Salicin 6-phosphate; Enzyme N6-(lipoyl)lysine; Enzyme N6-(dihydrolipoyl)lysine; [Dihydrolipoyllysine-residue acetyltransferase] S-acetyldihydrolipoyllysine

Name of this pathway: Glycolysis / Gluconeogenesis - Myroides profundi
KEGG pathway mpw00010
Class: Metabolism > Carbohydrate metabolism

Glycolysis is the process of converting glucose into pyruvate and generating small amounts of ATP (energy) and NADH (reducing power). It is a central pathway that produces important precursor metabolites: six-carbon compounds of glucose-6P and fructose-6P and three-carbon compounds of glycerone-P, glyceraldehyde-3P, glycerate-3P, phosphoenolpyruvate, and pyruvate. Acetyl-CoA, another important precursor metabolite, is produced by oxidative decarboxylation of pyruvate. When the enzyme genes of this pathway are examined in completely sequenced genomes, the reaction steps of three-carbon compounds from glycerone-P to pyruvate form a conserved core module, which is found in almost all organisms and which sometimes contains operon structures in bacterial genomes. Gluconeogenesis is a synthesis pathway of glucose from noncarbohydrate precursors. It is essentially a reversal of glycolysis with minor variations of alternative paths.

## Modules complete in this genome
  Glycolysis, core module involving three-carbon compounds (M00002)
  Gluconeogenesis, oxaloacetate => fructose-6P (M00003)
  Pyruvate oxidation, pyruvate => acetyl-CoA (M00307)

## Related pathways
  Citrate cycle (TCA cycle); Pentose phosphate pathway; Starch and sucrose metabolism; Pyruvate metabolism; Propanoate metabolism; Carbon fixation by Calvin cycle
